Sulfur relay system - Leptospirillum ferriphilum ML-04
KEGG pathway lfi04122
Organism: Leptospirillum ferriphilum ML-04 (Prokaryotes > Bacteria > Nitrospirota > Leptospirillum)
Genes are placed on KEGG's reference pathway by orthology. The organism may not use every step.
Class: Genetic Information Processing > Folding, sorting and degradation

[Interactions and regulation (reference wiring, genes placed by orthology)]
icsS2/LFML04_0651 [iscS]/LFML04_0572 [iscS] activates LFML04_0164 [tusA]/LFML04_0185 [tusA]/LFML04_2483 [tusA].
LFML04_0890 [moaD] binds moeB2/LFML04_0888 [moeB].
icsS2/LFML04_0651 [iscS]/LFML04_0572 [iscS] activates moeB2/LFML04_0888 [moeB].

[Genes]
LFML04_0651: aminotransferase class-V [K04487; EC 2.8.1.7]
icsS2 (LFML04_0483): cysteine desulfurase [K04487; EC 2.8.1.7]
LFML04_0572: cysteine desulfurase [K04487; EC 2.8.1.7]
LFML04_0164: hypothetical protein [K04085; EC 2.8.1.-]
LFML04_0185: SirA, predicted redox protein, regulator of disulfide bond formation [K04085; EC 2.8.1.-]
LFML04_2483: hypothetical protein [K04085; EC 2.8.1.-]
LFML04_2486: putative tRNA(5-methylaminomethyl-2-thiouridylat e) methyltransferase [K00566; EC 2.8.1.13]
LFML04_0332: putative thiamine biosynthesis protein [K00566; EC 2.8.1.13]
LFML04_0890: molybdopterin converting factor, small subunit [K03636]
moeB2 (LFML04_0892): dinucleotide-utilizing enzyme [K21029; EC 2.7.7.80]
LFML04_0888: dinucleotide-utilizing enzyme [K21029; EC 2.7.7.80]
LFML04_0971: sulfur transfer protein involved in thiamine biosynthesis [K03154]
LFML04_0886: Thiamine biosynthesis protein (ThiS) [K03154]
LFML04_0440: hypothetical protein [K03154]
LFML04_0893: hypothetical protein [K21140; EC 3.13.1.6]
